# GlycosylTransferase family GT78

CAZy family.
Activities in Family: Mannosyl-3-phosphoglycerate synthase / [retaining] GDP-Man: 3-phosphoglycerate α-mannosyltransferase (EC 2.4.1.217);
Mechanism: Retaining
3D Structure Status: GT-A
Note: Distant similarity to family GT2

Characterized enzymes:
GDP-Man:mannosylglycerate synthase (α-mannosyltransferase) (Mgs;Rmar_1220), EC 2.4.1.217 - Rhodothermus marinus DSM 4252; GenBank AAF16905.1; UniProt D0MI02, Q9RFR0; PDB 2BO4, 2BO6, 2BO7, 2BO8, 2XW2, 2XW3, 2XW4, 2XW5, 2Y4J, 2Y4K, 2Y4L, 2Y4M
GDP-Man: mannosylglycerate synthase / GDP-Glc: glucosylglycerate synthase (MgS;Gt78a1;SELMODRAFT_452917), EC 2.4.1.217 - Selaginella moellendorffii; GenBank EFJ20192.1; UniProt D8S5L4